Bacillus thuringiensis serovar kurstaki str. YBT-1520

Carbohydrate-active enzymes of this genome, by CAZy family (locus or protein name [GenBank protein]).
Taxonomy ID: 570416
Lineage: cellular organisms; Bacteria; Bacillati; Bacillota; Bacilli; Caryophanales; Bacillaceae; Bacillus; Bacillus cereus group; Bacillus thuringiensis; Bacillus thuringiensis serovar kurstaki
Glycoside Hydrolases (GH) in 44 proteins; GlycosylTransferases (GT) in 49 proteins; Polysaccharide Lyases (PL) in 2 proteins; Carbohydrate Esterases (CE) in 13 proteins; Auxiliary Activitys (AA) in 3 proteins; Carbohydrate-Binding Modules (CBM) in 17 proteins

GH1
  YBT1520_19990 [AHZ52600.1]
  YBT1520_31249 [AHZ54749.1]
GH4
  YBT1520_27770 [AHZ54124.1]
GH5
  YBT1520_18690 [AHZ52363.1]
GH8
  YBT1520_16375 [AHZ51924.1]
GH13
  YBT1520_18375 [AHZ52300.1]
  YBT1520_06875 [AHZ50115.1]
  YBT1520_21315 [AHZ52858.1]
  YBT1520_03515 [AHZ49463.1]
  YBT1520_02455 [AHZ49260.1]
  YBT1520_16090 (fragment) [AHZ51867.1]
GH13+CBM20
  YBT1520_30119 [AHZ54533.1]
GH18
  YBT1520_19825 [AHZ52567.1]
GH18+CBM2
  YBT1520_02530 [AHZ49273.1]
GH18+CE4+GT2
  YBT1520_18090 [AHZ52247.1]
GH23
  YBT1520_09450 [AHZ50618.1]
  YBT1520_30824 [AHZ54670.1]
  YBT1520_31606 (fragment) [AHZ54819.1]
  YBT1520_31616 (fragment) [AHZ54821.1]
  YBT1520_29549 (fragment) [AHZ54419.1]
  YBT1520_13410 (fragment) [AHZ51370.1]
  YBT1520_31324 (fragment) [AHZ54764.1]
GH25
  YBT1520_03985 [AHZ49551.1]
  YBT1520_03815 [AHZ49519.1]
  YBT1520_19595 [AHZ52531.1]
  YBT1520_12510 [AHZ51196.1]
  YBT1520_15565 [AHZ51769.1]
GH73
  YBT1520_17360 [AHZ52105.1]
  YBT1520_30669 [AHZ54641.1]
  YBT1520_05010 [AHZ49754.1]
  YBT1520_33946 [AHZ55087.1]
GH113
  YBT1520_13530 [AHZ51392.1]
GH126
  YBT1520_27830 [AHZ54136.1]
GH170
  YBT1520_04735 [AHZ49699.1]
  YBT1520_04555 [AHZ49663.1]
  YBT1520_04585 [AHZ49669.1]
GHnc
  YBT1520_10635 [AHZ50845.1]
  YBT1520_32861 [AHZ55168.1]
  YBT1520_33621 [AHZ55318.1]
GT1
  YBT1520_15740 [AHZ51797.1]
  YBT1520_11275 [AHZ50965.1]
  YBT1520_16615 [AHZ51966.1]
GT2
  YBT1520_07145 [AHZ50169.1]
  YBT1520_28935 [AHZ54351.1]
  YBT1520_28065 [AHZ54183.1]
  YBT1520_09075 [AHZ50547.1]
  YBT1520_27920 [AHZ54154.1]
  YBT1520_12300 [AHZ51154.1]
  YBT1520_18105 [AHZ52250.1]
  YBT1520_28950 [AHZ54354.1]
  YBT1520_07125 [AHZ50165.1]
  YBT1520_28085 [AHZ54187.1]
  YBT1520_28965 [AHZ54357.1]
  YBT1520_28070 [AHZ54184.1]
GT2+GT2
  YBT1520_02825 [AHZ49332.1]
  YBT1520_02840 [AHZ49335.1]
  YBT1520_10495 [AHZ50819.1]
  YBT1520_14560 [AHZ51582.1]
  YBT1520_14565 [AHZ51583.1]
GT4
  YBT1520_28905 [AHZ54345.1]
  YBT1520_09080 [AHZ50548.1]
  YBT1520_25125 [AHZ53602.1]
  YBT1520_08800 [AHZ50494.1]
  YBT1520_28075 [AHZ54185.1]
GT4+GT2
  YBT1520_01960 [AHZ49163.1]
GT5
  YBT1520_25690 (GlgA) [AHZ53713.1]
GT26
  YBT1520_28900 [AHZ54344.1]
  YBT1520_15325 [AHZ51723.1]
GT28
  YBT1520_02855 [AHZ49338.1]
  YBT1520_22600 [AHZ53107.1]
  YBT1520_20775 (MurG) [AHZ52751.1]
  YBT1520_19935 [AHZ52589.1]
GT35
  YBT1520_25685 [AHZ53712.1]
GT51
  YBT1520_08375 [AHZ50409.1]
  YBT1520_08875 [AHZ50507.1]
  YBT1520_06100 [AHZ49968.1]
  YBT1520_03020 [AHZ49368.1]
  YBT1520_28675 [AHZ54299.1]
  YBT1520_12580 [AHZ51210.1]
GT119
  YBT1520_20975 [AHZ52790.1]
  YBT1520_17230 [AHZ52079.1]
  YBT1520_07120 [AHZ50164.1]
  YBT1520_22115 [AHZ53010.1]
  YBT1520_20780 [AHZ52752.1]
GT121
  YBT1520_09070 [AHZ50546.1]
GTnc+GTnc
  YBT1520_18625 [AHZ52350.1]
PL9
  YBT1520_30479 [AHZ54603.1]
  YBT1520_13450 (fragment) [AHZ51378.1]
CE4
  YBT1520_10590 [AHZ50836.1]
  YBT1520_10660 [AHZ50850.1]
  YBT1520_13815 [AHZ51447.1]
  YBT1520_00735 [AHZ48922.1]
  YBT1520_17340 [AHZ52101.1]
  YBT1520_27745 [AHZ54119.1]
  YBT1520_02735 [AHZ49314.1]
  YBT1520_14960 [AHZ51654.1]
  YBT1520_20215 [AHZ52645.1]
  YBT1520_19230 [AHZ52462.1]
CE9
  YBT1520_21580 [AHZ52909.1]
CE14
  YBT1520_08795 [AHZ50493.1]
AA10
  YBT1520_15540 [AHZ51764.1]
AA10+CBM5
  YBT1520_18550 [AHZ52335.1]
  YBT1520_15745 [AHZ51798.1]
CBM5
  YBT1520_18685 [AHZ52362.1]
CBM13
  YBT1520_31234 [AHZ54746.1]
CBM34+GH13
  YBT1520_21310 [AHZ52857.1]
CBM41+CBM48+GH13
  YBT1520_16085 (fragment) [AHZ51866.1]
CBM48+GH13
  YBT1520_25705 [AHZ53716.1]
CBM50
  YBT1520_08500 [AHZ50434.1]
  YBT1520_23485 [AHZ53282.1]
CBM50+CBM50
  YBT1520_20005 [AHZ52603.1]
CBM50+CBM50+GH18
  YBT1520_19180 [AHZ52452.1]
CBM68+CBM48+GH13
  YBT1520_24850 [AHZ53547.1]
CBM92
  YBT1520_18670 [AHZ52359.1]